Cornified envelope formation - Centruroides sculpturatus (bark scorpion)
KEGG pathway cscu04382
Organism: Centruroides sculpturatus (bark scorpion) (Eukaryotes > Animals > other Arthropods > Chelicerates)
Projected from a reference pathway through KEGG orthologs, so not all of it need apply to this organism.
Class: Organismal Systems > Development and regeneration

Genes
111622183: tight junction protein ZO-1-like [K05701]
111633761: tight junction protein ZO-1-like [K05701]
111621247: uncharacterized protein LOC111621247 [K10382]
111624135: microtubule-actin cross-linking factor 1-like [K10382]
111636130: laminin subunit alpha-like [K06240]
111614176: collagen alpha-2(IV) chain-like [K06237]
Col4a1 (111628264): collagen alpha-2(IV) chain-like [K06237]
Liprin-gamma (111628112): kazrin-like isoform X1 [K28344]
111621579: uncharacterized protein LOC111621579 [K05619; EC 2.3.2.13]
111621593: hemocyte protein-glutamine gamma-glutamyltransferase-like [K05619; EC 2.3.2.13]
111625939: hemocyte protein-glutamine gamma-glutamyltransferase-like [K05619; EC 2.3.2.13]
111636322: annulin-like [K05619; EC 2.3.2.13]
111631295: elongation of very long chain fatty acids protein 4-like isoform X1 [K10249; EC 2.3.1.199]
111640797: elongation of very long chain fatty acids protein AAEL008004-like [K10249; EC 2.3.1.199]
111637677: long-chain fatty acid transport protein 1-like [K08745; EC 6.2.1.-]
111616733: serine palmitoyltransferase 2-like [K00654; EC 2.3.1.50]
Spt-I (111624623): serine palmitoyltransferase 1-like [K00654; EC 2.3.1.50]
111632536: serine palmitoyltransferase 2-like isoform X1 [K00654; EC 2.3.1.50]
Kdsr (111626647): 3-ketodihydrosphingosine reductase-like [K04708; EC 1.1.1.102]
111627381: glucosylceramidase-like [K01201; EC 3.2.1.45]
111627470: glucosylceramidase-like isoform X1 [K01201; EC 3.2.1.45]
111634837: glucosylceramidase-like [K01201; EC 3.2.1.45]
111622844: serine/threonine-protein phosphatase 2A catalytic subunit beta isoform-like [K04382; EC 3.1.3.16]
111633024: serine/threonine-protein phosphatase 2A catalytic subunit beta isoform [K04382; EC 3.1.3.16]
Pp2A-29B (111637255): LOW QUALITY PROTEIN: serine/threonine-protein phosphatase 2A 65 kDa regulatory subunit [K03456]
111623619: protein phosphatase PP2A 55 kDa regulatory subunit-like [K04354]
111623631: serine/threonine-protein phosphatase 2A 55 kDa regulatory subunit
111641522: protein phosphatase PP2A 55 kDa regulatory subunit-like [K04354]
111621262: serine/threonine-protein phosphatase 2A regulatory subunit B'' subunit beta-like isoform X1 [K11583]
111626333: serine/threonine-protein phosphatase 2A regulatory subunit B'' subunit gamma-like isoform X1 [K11583]
111632783: uncharacterized protein LOC111632783 [K11583]
wrd (111616205): serine/threonine-protein phosphatase 2A 56 kDa regulatory subunit gamma isoform-like [K11584]
111631503: serine/threonine-protein phosphatase 2A 56 kDa regulatory subunit epsilon isoform-like [K11584]
wdb (111637413): serine/threonine-protein phosphatase 2A 56 kDa regulatory subunit epsilon isoform-like isoform X1 [K11584]
111619913: LOW QUALITY PROTEIN: kexin-like [K01349; EC 3.4.21.75]
111638182: furin-like protease 1 [K01349; EC 3.4.21.75]
111622899: bleomycin hydrolase-like isoform X1 [K01372; EC 3.4.22.40]
111631746: LOW QUALITY PROTEIN: histidine ammonia-lyase-like [K01745; EC 4.3.1.3]
